A KEGG organism pathway
Organism: Peribacillus psychrosaccharolyticus (Prokaryotes > Bacteria > Bacilli > Peribacillus)
Genes are placed on KEGG's reference pathway by orthology. The organism may not use every step.

Genes
* recJ (I6J18_19330): single-stranded-DNA-specific exonuclease RecJ [K07462; EC 3.1.-.-]
* ssb (I6J18_14555): single-stranded DNA-binding protein [K03111]
* ssb (I6J18_15775): single-stranded DNA-binding protein [K03111]
* recF (I6J18_14455): DNA replication/repair protein RecF [K03629]
* recO (I6J18_20420): DNA repair protein RecO [K03584]
* recR (I6J18_14345): recombination protein RecR [K06187]
* recA (I6J18_06235): recombinase RecA [K03553]
* polA (I6J18_18620): DNA polymerase I [K02335; EC 2.7.7.7]
* ruvA (I6J18_19275): Holliday junction branch migration protein RuvA [K03550]
* ruvB (I6J18_19280): Holliday junction branch migration DNA helicase RuvB [K03551; EC 5.6.2.4]
* recG (I6J18_06885): ATP-dependent DNA helicase RecG [K03655; EC 5.6.2.4]
* I6J18_20030: ATP-dependent RecD-like DNA helicase [K03581; EC 3.1.11.5]
* dnaE (I6J18_18520): DNA polymerase III subunit alpha [K02337; EC 2.7.7.7]
* I6J18_06420: PolC-type DNA polymerase III [K03763; EC 2.7.7.7]
* dnaN (I6J18_14465): DNA polymerase III subunit beta [K02338; EC 2.7.7.7]
* dnaN (I6J18_17375): DNA polymerase III subunit beta [K02338; EC 2.7.7.7]
* dnaX (I6J18_14355): DNA polymerase III subunit gamma/tau [K02343; EC 2.7.7.7]
* holA (I6J18_20270): DNA polymerase III subunit delta [K02340; EC 2.7.7.7]
* holB (I6J18_14285): DNA polymerase III subunit delta' [K02341; EC 2.7.7.7]
* I6J18_10980: DNA polymerase III subunit epsilon [K02342; EC 2.7.7.7]
* priA (I6J18_06965): primosomal protein N' [K04066; EC 5.6.2.4]

This pathway is Homologous recombination - Peribacillus psychrosaccharolyticus.
KEGG pathway ppsr03440
Class: Genetic Information Processing > Replication and repair
